Organism: Brachypodium distachyon
Source: MapMan bin assignment (PLAZA 5.0)

Regulatory (1):
- LOC100822925 (protein SIEL)

Regulatory (2):
LOC100827356 LOC100837732

MapMan bin: Protein translocation > plasmodesmata intercellular trafficking
Identifier: 23.6
Parent bin: Protein translocation
Child terms with annotated genes: Protein translocation > plasmodesmata intercellular trafficking > regulatory protein (SIEL) (1); Protein translocation > plasmodesmata intercellular trafficking > regulatory protein (MPB2C) (2)
